Receptor: gipr
Organism: Danio rerio

Ligands in cell-cell communication lists:
1. gcga: listed by CellChatDB; GCG signalling; secreted signaling; KEGG: mmu04080
2. gcgb: listed by CellChatDB; GCG signalling; secreted signaling; KEGG: mmu04080
3. gip: listed by ConnectomeDB2025; inferred from the human pair; PMID 12627975, 17715056, 7589426, 8795084